Proline biosynthesis in Brucella melitensis bv. 1 16M

Genome GCF_000007125.1 (Alphaproteobacteria); 4 of 4 orthologous groups present.

- ProB, Glutamate 5-kinase (COG0263; EC 2.7.2.11): BME_RS01020 (WP_004684325.1, 378 aa)
- ProA, Gamma-glutamyl phosphate reductase (COG0014; EC 1.2.1.41): BME_RS01025 (WP_006255820.1, 427 aa)
- ProC, Pyrroline-5-carboxylate reductase (COG0345; EC 1.5.1.2): BME_RS12675 (WP_004682112.1, 271 aa)
- OCDMu, Ornithine cyclodeaminase (COG2423; EC 4.3.1.12): BME_RS12135 (WP_005972446.1, 358 aa)
